AGORA2 Neofamilia massiliensis DSM 100639: Glycine, serine, alanine, and threonine metabolism
Organism: Neofamilia massiliensis DSM 100639
12 reactions and 12 genes.
Reactions are grouped by the subsystem they have in other AGORA2 strains.

1. homoserine dehydrogenase (NADH), EC 1.1.1.3
   L-homoserine + NAD+ ⇌ L-Aspartate 4-semialdehyde + H+ + NADH  (cytoplasm)
   Genes: BN2667_RS02915

2. homoserine dehydrogenase (NADPH), EC 1.1.1.3
   L-homoserine + NADP+ ⇌ L-Aspartate 4-semialdehyde + H+ + NADPH  (cytoplasm)
   Genes: BN2667_RS02915

3. 3-Phospho-D-glycerateNAD+ 2-oxidoreductase, EC 1.1.1.95
   3-Phospho-D-glycerate + NAD+ ⇌ 3-phosphonatooxypyruvate(3-) + H+ + NADH  (cytoplasm)
   Genes: BN2667_RS00875

4. Phosphoserine Phosphatase (L-Serine), EC 3.1.3.3
   H2O + O-Phospho-L-serine → phosphate + L-serine  (cytoplasm)
   Genes: BN2667_RS02870

5. Glycine Hydroxymethyltransferase, Reversible, EC 2.1.2.1
   L-serine + 5,6,7,8-Tetrahydrofolate ⇌ Glycine + H2O + 5,10-Methylenetetrahydrofolate  (cytoplasm)
   Genes: BN2667_RS07855

6. glycine-cleavage complex, EC 1.4.4.2
   Glycine + H+ + Lipoylprotein → S-Aminomethyldihydrolipoylprotein + CO2  (cytoplasm)
   Genes: BN2667_RS07875 or BN2667_RS07880

7. glycine cleavage complex, EC 2.1.2.10
   S-Aminomethyldihydrolipoylprotein + 5,6,7,8-Tetrahydrofolate → Dihydrolipolprotein + 5,10-Methylenetetrahydrofolate + Ammonium  (cytoplasm)
   Genes: BN2667_RS07885 and BN2667_RS07890

8. glycine-cleavage complex, EC 1.8.1.4
   Dihydrolipolprotein + NAD+ → H+ + Lipoylprotein + NADH  (cytoplasm)
   Genes: BN2667_RS07870

9. glycine C-acetyltransferase, EC 2.3.1.29
   Acetyl-CoA + Glycine ⇌ L-2-amino-3-oxobutanoic acid + CoA  (cytoplasm)
   Genes: BN2667_RS05905

10. Threonine Aldolase, EC 4.1.2.5
   L-threonine ⇌ Acetaldehyde + Glycine  (cytoplasm)
   Genes: BN2667_RS05230

11. L-allo-Threonine Aldolase
   L-Allo-threonine → Acetaldehyde + Glycine  (cytoplasm)
   Genes: BN2667_RS05230

12. L-threonine dehydrogenase, EC 1.1.1.103
   NAD+ + L-threonine → L-2-amino-3-oxobutanoic acid + H+ + NADH  (cytoplasm)
   Genes: BN2667_RS05900

Genes: BN2667_RS07875, BN2667_RS07880, BN2667_RS07885, BN2667_RS07890, BN2667_RS07870, BN2667_RS07855, BN2667_RS05905, BN2667_RS02915, BN2667_RS00875, BN2667_RS02870, BN2667_RS05230, BN2667_RS05900